Nitrate reduction (assimilation) in Sphingobium yanoikuyae ATCC 51230

Class: Nitrogen metabolism. Proteins placed by automatic annotation (unreviewed entries).

Other members. Genes: HMPREF9718_04516 (K9CML4)
